Glyoxylate cycle in Sphingomonas lutea

Class: Carbohydrate metabolism. Proteins placed by automatic annotation (unreviewed entries).

Sub-pathway: (S)-malate from isocitrate
Step 2 of 2: malate synthase (EC 2.3.3.9). Genes: aceB (H9L13_01675, A0A7G9SIK6)
  glyoxylate + acetyl-CoA + H2O = (S)-malate + CoA + H(+) [RHEA:18181]
